Cyanoamino acid metabolism - Nocardioides daphniae
KEGG pathway ndp00460
Organism: Nocardioides daphniae (Prokaryotes > Bacteria > Actinomycetota > Nocardioides)
Derived from the reference map by orthology, which does not show that the pathway is active here.
Class: Metabolism > Metabolism of other amino acids

## Reactions
* Dhurrin => (S)-4-Hydroxymandelonitrile. Dhurrin + H2O <=> (S)-4-Hydroxymandelonitrile + beta-D-Glucose (R10035, EC 3.2.1.21). Catalysed by beta-glucosidase: E2C04_03800.
* Glycine <=> L-Serine. 5,10-Methylenetetrahydrofolate + Glycine + H2O <=> Tetrahydrofolate + L-Serine (R00945, EC 2.1.2.1). Catalysed by glycine hydroxymethyltransferase: E2C04_10200.
* Prunasin => Mandelonitrile. Prunasin + H2O <=> Mandelonitrile + D-Glucose (R02558, EC 3.2.1.21). Catalysed by beta-glucosidase: E2C04_03800.
* Amygdalin => Prunasin. Prunasin + D-Glucose <=> Amygdalin + H2O (R02985, EC 3.2.1.21). Catalysed by beta-glucosidase: E2C04_03800.
* Lotaustralin => (2R)-2-Hydroxy-2-methylbutanenitrile. Lotaustralin + H2O <=> (2R)-2-Hydroxy-2-methylbutanenitrile + beta-D-Glucose (R10039, EC 3.2.1.21). Catalysed by beta-glucosidase: E2C04_03800.
* Linamarin => Acetone cyanohydrin. Linamarin + H2O <=> Acetone cyanohydrin + beta-D-Glucose (R10040, EC 3.2.1.21). Catalysed by beta-glucosidase: E2C04_03800.
